Putative Transporters in Photobacterium sanctipauli A 394
Subsystem of EMBL GEMs Photobacterium sanctipauli A 394, a genome-scale metabolic model of Photobacterium sanctipauli A 394. It holds 3 reactions and 3 genes.
The model file names no subsystems; reactions are grouped by the subsystem or pathway that their identifiers have in BiGG, VMH, KEGG or MetaCyc, so a group may be only a fragment of its pathway.

1. D-glucarate transport via proton symport, reversible (GLCRt2r)
   D-Glucarate [extracellular space] + H+ [extracellular space] <=> D-Glucarate [cytosol] + H+ [cytosol]
   Genes: WP_081879036.1

2. 4-aminobutyrate/glutamate antiport (GLUABUTt7)
   4-Aminobutanoate [cytosol] + L-Glutamate [extracellular space] <=> L-Glutamate [cytosol] + 4-Aminobutanoate [extracellular space]
   Genes: WP_036824468.1

3. 3-phenylpropionate transport via proton symport, reversible (PPPNt2r)
   H+ [extracellular space] + Phenylpropanoate [extracellular space] <=> H+ [cytosol] + Phenylpropanoate [cytosol]
   Genes: WP_036831653.1